Lipid metabolism > fatty acid biosynthesis > acetyl-CoA generation > plastidial pyruvate dehydrogenase complex > E1 pyruvate dehydrogenase subcomplex > subunit beta
Arabidopsis thaliana, MapMan bin assignment (PLAZA 5.0)

Identifier: 5.1.2.2.1.2
Parent bin: Lipid metabolism > fatty acid biosynthesis > acetyl-CoA generation > plastidial pyruvate dehydrogenase complex > E1 pyruvate dehydrogenase subcomplex

Genes assigned to this bin (2):
- AT2G34590 (Transketolase family protein)
- PDH-E1 BETA (pyruvate dehydrogenase E1 beta)
